Organism: Pseudomonas simiae. Proteins placed by automatic annotation (unreviewed entries).

Sub-pathway: isopentenyl diphosphate from 1-deoxy-D-xylulose 5-phosphate
Step 1 of 6: 1-deoxy-D-xylulose-5-phosphate reductoisomerase (EC 1.1.1.267). Genes: dxr (PS417_06240, A0A1N7UBC2)
  2-C-methyl-D-erythritol 4-phosphate + NADP(+) = 1-deoxy-D-xylulose 5-phosphate + NADPH + H(+) [RHEA:13717]
Step 2 of 6: 2-C-methyl-D-erythritol 4-phosphate cytidylyltransferase (EC 2.7.7.60). Genes: ispD (PS417_06320, U1UIZ6)
  2-C-methyl-D-erythritol 4-phosphate + CTP + H(+) = 4-CDP-2-C-methyl-D-erythritol + diphosphate [RHEA:13429]
Step 3 of 6: 4-(cytidine 5'-diphospho)-2-C-methyl-D-erythritol kinase (EC 2.7.1.148). Genes: ispE (PS417_03585, A0A1N7TUQ4)
  4-CDP-2-C-methyl-D-erythritol + ATP = 4-CDP-2-C-methyl-D-erythritol 2-phosphate + ADP + H(+) [RHEA:18437]
Step 4 of 6: 2-C-methyl-D-erythritol 2,4-cyclodiphosphate synthase (EC 4.6.1.12). Genes: ispF (PS417_06340, A0A1N7UBE3)
  4-CDP-2-C-methyl-D-erythritol 2-phosphate = 2-C-methyl-D-erythritol 2,4-cyclic diphosphate + CMP [RHEA:23864]
Step 5 of 6: (E)-4-hydroxy-3-methylbut-2-enyl-diphosphate synthase (flavodoxin) (EC 1.17.7.3). Genes: ispG (PS417_23145, A0A1N7UKK4)
  (2E)-4-hydroxy-3-methylbut-2-enyl diphosphate + oxidized [flavodoxin] + H2O + 2 H(+) = 2-C-methyl-D-erythritol 2,4-cyclic diphosphate + reduced [flavodoxin] [RHEA:43604]
Step 6 of 6: 4-hydroxy-3-methylbut-2-enyl diphosphate reductase (EC 1.17.7.4). Genes: ispH (PS417_03775, A0A1N7UA05)
  isopentenyl diphosphate + 2 oxidized [2Fe-2S]-[ferredoxin] + H2O = (2E)-4-hydroxy-3-methylbut-2-enyl diphosphate + 2 reduced [2Fe-2S]-[ferredoxin] + 2 H(+) [RHEA:24488]
  dimethylallyl diphosphate + 2 oxidized [2Fe-2S]-[ferredoxin] + H2O = (2E)-4-hydroxy-3-methylbut-2-enyl diphosphate + 2 reduced [2Fe-2S]-[ferredoxin] + 2 H(+) [RHEA:24825]

Pathway: isopentenyl diphosphate biosynthesis via DXP pathway (isoprenoid biosynthesis) in Pseudomonas simiae.
